Enterobacter hormaechei C126

Carbohydrate-active enzymes of this genome, by CAZy family (locus or protein name [GenBank protein]).
Taxonomy ID: 158836
Lineage: cellular organisms; Bacteria; Pseudomonadati; Pseudomonadota; Gammaproteobacteria; Enterobacterales; Enterobacteriaceae; Enterobacter; Enterobacter cloacae complex
Glycoside Hydrolases (GH) in 5 proteins; GlycosylTransferases (GT) in 8 proteins

GH13
  EIN43_26355 (AmyA) (fragment) [QDE47765.1]
GH23
  EIN43_02130 (fragment) [QDE47160.1]
  EIN43_02125 (fragment) [QDE47159.1]
GHnc
  EIN43_00990 [QDE47083.1]
  EIN43_00410 [QDE46957.1]
GT2
  EIN43_16715 (fragment) [QDE47556.1]
  EIN43_16720 (fragment) [QDE47557.1]
  EIN43_25920 (fragment) [QDE47754.1]
GT4
  EIN43_25845 (fragment) [QDE47753.1]
  EIN43_25840 (fragment) [QDE47752.1]
  EIN43_25925 (fragment) [QDE47854.1]
GT25
  EIN43_05535 (fragment) [QDE47789.1]
GT35
  EIN43_19395 (fragment) [QDE47599.1]